Thiamine diphosphate biosynthesis in Thermus thermophilus HB27

Class: Cofactor biosynthesis. Proteins placed by automatic annotation (unreviewed entries).

Sub-pathway: thiamine diphosphate from thiamine phosphate
Step 1 of 1: thiamine-phosphate kinase (EC 2.7.4.16). Genes: thiL (TT_C0056, Q72LK3)
  thiamine phosphate + ATP = thiamine diphosphate + ADP [RHEA:15913]
